Organism: Amazona collaria. Proteins placed by automatic annotation (unreviewed entries).

Sub-pathway: protoheme from protoporphyrin-IX
Step 1 of 1: protoporphyrin ferrochelatase (EC 4.98.1.1). Genes: ENSACOG00000013997.1 (A0A8B9G6F1)
  heme b + 2 H(+) = protoporphyrin IX + Fe(2+) [RHEA:22584]

Pathway: protoheme biosynthesis (porphyrin-containing compound metabolism) in Amazona collaria.
